Molecules associated with elastic fibres

Organism: Xenopus tropicalis
Source: Reactome R-XTR-2129379

Inferred computationally, by protein orthology, from the curated human pathway; names of forms and residue numbers follow that pathway's proteins.

Evidence (PubMed): 8557636, 10419484, 18228265, 1689758, 10821830, 18547105, 21900405, 8458869, 12124775, 12082143, 11805834, 12429738, 11723132, 7534784

Parent pathway: Elastic fibre formation

Steps in order:

Step 1: LTBP1, LTBP3 bind TGF-Beta
Inputs: 3 LTBP1 + TGFB:LAP
Outputs: LTBP1,LTBP3:TGFB:LAP
Takes place in: extracellular region
Where:
  TGFB:LAP = any of TGFB1:LAP1, TGFB2:LAP2
  TGFB1:LAP1 = complex of Dimeric TGFB1, 2 TGFB1(30-278)
  Dimeric TGFB1 = complex of 2 TGFB1
  TGFB2:LAP2 = complex of 2 TGFB2, 2 TGFB2(21-302)
  LTBP1,LTBP3:TGFB:LAP = any of LTBP1:TGFB1:LAP1, LTBP1,LTBP3:TGFB2:LAP2
  LTBP1:TGFB1:LAP1 = complex of LTBP1, TGFB1:LAP1
  LTBP1,LTBP3:TGFB2:LAP2 = complex of LTBP1, TGFB2:LAP2
Evidence (PubMed): 19349279, 21900405, 21175431, 18585707, 19513754, 12429738, 15307633, 10930463, 10646116, 8756760
Leads to: step 2

Step 2: Latent TGF-beta-1 binds integrins
Inputs: LTBP1:TGFB1:LAP1 [extracellular region] + LAP1 binding-integrins [plasma membrane]
Outputs: LTBP1:TGFB1:LAP1:LAP1-binding integrins [plasma membrane]
Where:
  LAP1 binding-integrins = any of Integrin alphaVbeta1, Integrin alphaVbeta3, Integrin alphaVbeta5, Integrin alphaVbeta6, Integrin alphaVbeta8, Integrin alpha8beta1
  Integrin alphaVbeta1 = complex of ITGB1, ITGAV(31-1048)
  Integrin alphaVbeta3 = complex of ITGAV(31-1048), ITGB3
  Integrin alphaVbeta5 = complex of ITGAV(31-1048), ITGB5
  Integrin alphaVbeta6 = complex of ITGAV(31-1048), ITGB6
  Integrin alphaVbeta8 = complex of ITGAV(31-1048), ITGB8
  Integrin alpha8beta1 = complex of ITGB1, ITGA8(39-1063)
  LTBP1:TGFB1:LAP1:LAP1-binding integrins = complex of LTBP1, LAP1 binding-integrins, TGFB1:LAP1
Evidence (PubMed): 10025398, 12358597, 16877343, 11970960, 12415008, 9725916

Participating genes (10): itga8, itgav, itgb1, itgb3, itgb5, itgb6, itgb8, ltbp1, tgfb1, tgfb2